Methylglyoxal Metabolism in Planctomicrobium piriforme DSM 26348
Subsystem of EMBL GEMs Planctomicrobium piriforme DSM 26348, a genome-scale metabolic model of Planctomicrobium piriforme DSM 26348. It holds 4 reactions and 3 genes.
The model file names no subsystems; reactions are grouped by the subsystem or pathway that their identifiers have in BiGG, VMH, KEGG or MetaCyc, so a group may be only a fragment of its pathway.

- H+ + D-Lactaldehyde + Nicotinamide adenine dinucleotide - reduced ⇌ (R)-Propane-1,2-diol + Nicotinamide adenine dinucleotide in the cytosol. Lacaldehyde reductase (R-propane-1,2-diol forming) (EC 1.1.1.77), encoded by WP_092052087.1.
- Dihydroxyacetone phosphate → Methylglyoxal + Phosphate in the cytosol. Methylglyoxal synthase (EC 4.2.3.3), spontaneous (no gene).
- H+ + Methylglyoxal + Nicotinamide adenine dinucleotide phosphate - reduced → Acetol + Nicotinamide adenine dinucleotide phosphate in the cytosol. Aldose reductase (methylglyoxal) (EC 1.1.1.-), encoded by WP_092048151.1.
- Reduced glutathione + Methylglyoxal → (R)-S-Lactoylglutathione in the cytosol. Lactoylglutathione lyase (EC 4.4.1.5), encoded by WP_092047930.1.

Genes: WP_092048151.1, WP_092052087.1, WP_092047930.1